Organism: Neoroseomonas marina. Proteins placed by automatic annotation (unreviewed entries).

Sub-pathway: phosphatidylglycerol from CDP-diacylglycerol
Step 2 of 2: phosphatidylglycerophosphatase (EC 3.1.3.27). Genes: GWK16_01110 (A0A848E5Z4)
  a 1,2-diacyl-sn-glycero-3-phospho-(1'-sn-glycero-3'-phosphate) + H2O = a 1,2-diacyl-sn-glycero-3-phospho-(1'-sn-glycerol) + phosphate [RHEA:33751]

Pathway: phosphatidylglycerol biosynthesis (phospholipid metabolism) in Neoroseomonas marina.
